Isomerases: intramolecular oxidoreductases (EC 5.3) in the metabolic network seed_Seed220668_1 of Lactiplantibacillus plantarum (strain ATCC BAA-793 / NCIMB 8826 / WCFS1) (Lactobacillus plantarum)

- Isopentenyl-diphosphate delta3-delta2-isomerase (rxn00830): dimethylallyl diphosphate <=> isopentenyl diphosphate [cytoplasm]. Genes: peg.1439. EC 5.3.3.2
- N-(5-Phospho-beta-D-ribosyl)anthranilate ketol-isomerase (rxn02508): 1-(2-carboxyphenylamino)-1-deoxy-D-ribulose 5-phosphate <=> N-(5-phospho-beta-D-ribosyl)anthranilate [cytoplasm]. Genes: peg.1374. EC 5.3.1.24
- N-(5'-Phospho-D-ribosylformimino)-5-amino-1- (5''-phospho-D-ribosyl)-4-imidazolecarboxamide ketol-isomerase (rxn03175): 1-(5-phospho-beta-D-ribosyl)-5-[(5-phospho-beta-D-ribosylamino)methylideneamino]imidazole-4-carboxamide <=> 5-[(5-phospho-1-deoxy-D-ribulos-1-ylimino)methylamino]-1-(5-phospho-beta-D-ribosyl)imidazole-4-carboxamide [cytoplasm]. Genes: peg.2117. EC 5.3.1.16
- L-Rhamnose ketol-isomerase (rxn01761): L-rhamnulose <=> L-rhamnopyranose [cytoplasm]. Genes: peg.2926. EC 5.3.1.14
- R03966 (rxn02788): (2E,4Z)-2-hydroxyhexa-2,4-dienedioate <=> 4-oxalocrotonate [cytoplasm]. Genes: peg.1425. EC 5.3.2.6
- D-ribose-5-phosphate aldose-ketose-isomerase (rxn00777): alpha-D-ribofuranose 5-phosphate <=> D-ribulose 5-phosphate + 2 H(+) [cytoplasm]. Genes: peg.296 or peg.506. EC 5.3.1.6
- alpha-D-Glucose 6-phosphate ketol-isomerase (rxn01977): beta-D-glucose 6-phosphate <=> D-glucose 6-phosphate [cytoplasm]. Genes: peg.2075. EC 5.3.1.9
- beta-D-Glucose 6-phosphate ketol-isomerase (rxn02380): beta-D-glucose 6-phosphate <=> beta-D-fructose 6-phosphate [cytoplasm]. Genes: peg.2075. EC 5.3.1.9
- D-glucose-6-phosphate aldose-ketose-isomerase (rxn00558): beta-D-fructose 6-phosphate <=> D-glucose 6-phosphate [cytoplasm]. Genes: peg.2075. EC 5.3.1.9
- D-glyceraldehyde-3-phosphate aldose-ketose-isomerase (rxn00747): D-glyceraldehyde 3-phosphate <=> dihydroxyacetone phosphate [cytoplasm]. Genes: peg.670. EC 5.3.1.1
- L-Arabinose aldose-ketose-isomerase (rxn01292): L-arabinose <=> beta-L-ribulofuranose [cytoplasm]. Genes: peg.2890. EC 5.3.1.4
- D-mannose-6-phosphate aldose-ketose-isomerase (rxn00559): beta-D-fructose 6-phosphate <=> alpha-D-mannose 6-phosphate [cytoplasm]. Genes: peg.1980. EC 5.3.1.8
